DNA replication in Brachypteracias leptosomus

Class: Genetic information processing. Proteins placed by automatic annotation (unreviewed entries).

Member: ribonucleoside-diphosphate reductase (EC 1.17.4.1). Genes: Rrm1_1 (BRALEP_R07023, A0A7L2W098)
  a 2'-deoxyribonucleoside 5'-diphosphate + [thioredoxin]-disulfide + H2O = a ribonucleoside 5'-diphosphate + [thioredoxin]-dithiol [RHEA:23252]
